Organism: Anaerocolumna chitinilytica. Proteins placed by automatic annotation (unreviewed entries).

Sub-pathway: L-serine from 3-phospho-D-glycerate
Step 1 of 3: phosphoglycerate dehydrogenase (EC 1.1.1.95); 2-oxoglutarate reductase (EC 1.1.1.399). Genes: bsdcttw_25150 (A0A7I8DQ83)
  (2R)-3-phosphoglycerate + NAD(+) = 3-phosphooxypyruvate + NADH + H(+) [RHEA:12641]
  (R)-2-hydroxyglutarate + NAD(+) = 2-oxoglutarate + NADH + H(+) [RHEA:49612]
Step 2 of 3: phosphoserine transaminase (EC 2.6.1.52). Genes: serC (bsdcttw_25140, A0A7I8DLZ8)
  O-phospho-L-serine + 2-oxoglutarate = 3-phosphooxypyruvate + L-glutamate [RHEA:14329]
  4-(phosphooxy)-L-threonine + 2-oxoglutarate = (R)-3-hydroxy-2-oxo-4-phosphooxybutanoate + L-glutamate [RHEA:16573]

Pathway: L-serine biosynthesis (amino-acid biosynthesis) in Anaerocolumna chitinilytica.
